External stimuli response > symbiont > symbiosis signalling pathway
Glycine max, MapMan bin assignment (PLAZA 5.0)

Identifier: 26.10.1
Parent bin: External stimuli response > symbiont
Child terms with annotated genes: External stimuli response > symbiont > symbiosis signalling pathway > LysM receptor kinase (NFR1/LYK3) (4); External stimuli response > symbiont > symbiosis signalling pathway > symbiosis factor (VAPYRIN) (3); External stimuli response > symbiont > symbiosis signalling pathway > infection-specific kinase (RINRK) (2); External stimuli response > symbiont > symbiosis signalling pathway > LysM receptor kinase (NFR5/NFP) (3); External stimuli response > symbiont > symbiosis signalling pathway > receptor kinase (SymRK/DMI2) (2); External stimuli response > symbiont > symbiosis signalling pathway > calcium cation channel (DMI1/Pollux/Castor) (6); External stimuli response > symbiont > symbiosis signalling pathway > CCaMK-IPD3 kinase complex (4); External stimuli response > symbiont > symbiosis signalling pathway > NSP1-NSP2 nodulation initiation complex (5); External stimuli response > symbiont > symbiosis signalling pathway > transcription factor (ERN1) (17); External stimuli response > symbiont > symbiosis signalling pathway > transcription factor (NIN) (13); External stimuli response > symbiont > symbiosis signalling pathway > ubiquitin E3 ligase (CERBERUS/LIN) (3)

External stimuli response > symbiont > symbiosis signalling pathway > LysM receptor kinase (NFR1/LYK3) (4):
- LOC100779907 (lysM domain receptor-like kinase 4)
- LOC100806077 (lysM domain receptor-like kinase 4)
- LOC100818534 (protein LYK5)
- LYK4 (lysM domain receptor-like kinase 4)

External stimuli response > symbiont > symbiosis signalling pathway > symbiosis factor (VAPYRIN) (3):
- LOC100782232 (protein VAPYRIN)
- LOC100778044 (protein VAPYRIN)
- LOC100782444 (protein VAPYRIN)

External stimuli response > symbiont > symbiosis signalling pathway > infection-specific kinase (RINRK) (2):
LOC100787974, LOC100813796

External stimuli response > symbiont > symbiosis signalling pathway > LysM receptor kinase (NFR5/NFP) (3):
NFR5A, LOC100802872, NFR5B

External stimuli response > symbiont > symbiosis signalling pathway > receptor kinase (SymRK/DMI2) (2):
SYMRK-ALPHA, SYMRK-BETA

External stimuli response > symbiont > symbiosis signalling pathway > calcium cation channel (DMI1/Pollux/Castor) (6):
- Glyma.03G264451
- LOC100779862 (putative ion channel POLLUX-like 2)
- LOC100785453 (putative ion channel POLLUX-like 2)
- LOC100802316 (probable ion channel SYM8)
- LOC732613 (ion channel CASTOR)
- LOC732614 (probable ion channel SYM8)

External stimuli response > symbiont > symbiosis signalling pathway > CCaMK-IPD3 kinase complex (4):
LOC100811742, LOC100813541, LOC100780887, LOC732616

External stimuli response > symbiont > symbiosis signalling pathway > NSP1-NSP2 nodulation initiation complex (5):
LOC100782300, LOC100810818, LOC100816317, NSP1, NSP2

External stimuli response > symbiont > symbiosis signalling pathway > transcription factor (ERN1) (17):
ERN, Glyma.03G017300, LOC100527497, LOC100782886, LOC100786711, LOC100790398, LOC100792432, LOC100793940, LOC100796159, LOC100799444, LOC100800716, LOC100801199, LOC100803832, LOC100807374, LOC100809046, LOC102661478, LOC102667106

External stimuli response > symbiont > symbiosis signalling pathway > transcription factor (NIN) (13):
- LOC100790922 (protein NLP4)
- LOC100804426 (protein NLP8)
- LOC100812527 (protein NLP9)
- LOC100780901 (protein NLP6)
- LOC100785135 (protein NLP4)
- LOC100812210 (protein NLP9)
- LOC100798024 (protein NLP2)
- LOC100793770 (protein NLP9)
- LOC100792100 (protein NODULE INCEPTION 2a)
- LOC100785821 (protein NLP6)
- LOC100796074 (protein NODULE INCEPTION 2b)
- NINA (protein NODULE INCEPTION 1a)
- LOC100786118 (protein NLP6)

External stimuli response > symbiont > symbiosis signalling pathway > ubiquitin E3 ligase (CERBERUS/LIN) (3):
- LOC100808867 (putative E3 ubiquitin-protein ligase LIN)
- LOC100787950 (putative E3 ubiquitin-protein ligase LIN-1)
- LOC100776142 (putative E3 ubiquitin-protein ligase LIN-1)
